Pathway: O-Antigen repeat unit biosynthesis - Leifsonia xyli subsp. xyli CTCB07
KEGG pathway lxx00542
Organism: Leifsonia xyli subsp. xyli CTCB07 (Prokaryotes > Bacteria > Actinomycetota > Leifsonia)
Genes are placed on KEGG's reference pathway by orthology. The organism may not use every step.
Class: Metabolism > Glycan biosynthesis and metabolism

O-antigen is a repetitive glycan polymer synthesized as the most variable part in the lipopolysaccharide (LPS) biosynthesis (map00541). Structural diversity of O-antigen repeat units results from genetic diversity as summarized here for completely sequenced Escherichia coli genomes, many of which are for pathogenic strains.

Genes:
  rfe (Lxx06970): undecaprenyl-phosphate alpha-N-acetylglucosaminyltransferase [K02851; EC 2.7.8.33, 2.7.8.35]
